Organism: Paenibacillus flagellatus. Proteins placed by automatic annotation (unreviewed entries).

Other members. Genes: rfbD (DLM86_21730, A0A2V5KSQ4), DLM86_18185 (A0A2V5KUD0)

Pathway: dTDP-L-rhamnose biosynthesis (carbohydrate biosynthesis) in Paenibacillus flagellatus.
